Cell cycle organisation > germline development > male germ cell division > E3 ubiquitin protein ligase (APD)
Utricularia gibba, MapMan bin assignment (PLAZA 5.0)

Identifier: 13.7.1.4
Parent bin: Cell cycle organisation > germline development > male germ cell division

Genes assigned to this bin (1):
- unitig_8.g3228
